Organism: Gossypium hirsutum
Source: MapMan bin assignment (PLAZA 5.0)

Genes assigned to this bin (6):
Gohir.A01G213600, Gohir.A09G146400, Gohir.A11G326500, Gohir.D01G202300, Gohir.D09G142100, Gohir.D11G345400

MapMan bin: Cell cycle organisation > cell cycle control > regulation > MuvB/DREAM regulatory complexes > E2F-DP dimer > component DPa/b
Identifier: 13.1.2.1.4.2
Parent bin: Cell cycle organisation > cell cycle control > regulation > MuvB/DREAM regulatory complexes > E2F-DP dimer
